CCN1
Organism: Pan troglodytes
Protein name: CCN family member 1

Receptors in cell-cell communication lists:
ITGAM: listed by ConnectomeDB2025; inferred from the human pair; PMID 12036876, 12736251
ITGAV: listed by ConnectomeDB2025; inferred from the human pair; PMID 11287419, 9446626
ITGB2: listed by ConnectomeDB2025; inferred from the human pair; PMID 12036876, 12736251
ITGB3: listed by ConnectomeDB2025; inferred from the human pair; PMID 11287419, 9446626
ITGB5: listed by ConnectomeDB2025; inferred from the human pair; PMID 11287419
LRP1: listed by ConnectomeDB2025; inferred from the human pair; PMID 22363611
SDC4: listed by ConnectomeDB2025; inferred from the human pair; PMID 16275757
TLR2 (Toll-like receptor 2): listed by ConnectomeDB2025; inferred from the human pair; PMID 32144270
TLR4: listed by ConnectomeDB2025; inferred from the human pair; PMID 32144270